# Valine, leucine and isoleucine degradation - Helianthus annuus (common sunflower)
KEGG pathway han00280
Organism: Helianthus annuus (common sunflower) (Eukaryotes > Plants > Eudicots > Daisy family)
Genes are placed on KEGG's reference pathway by orthology. The organism may not use every step.
Class: Metabolism > Amino acid metabolism

Leucine degradation, leucine => acetoacetate + acetyl-CoA (module M00036, complete in this genome)
Step 1: L-Leucine <=> 4-Methyl-2-oxopentanoate. L-Leucine + 2-Oxoglutarate <=> 4-Methyl-2-oxopentanoate + L-Glutamate (R01090, EC 2.6.1.42). Catalysed by branched-chain amino acid aminotransferase: 110867982, 110873035, 110873037, 110897576, 110897603.
Step 2: 4-Methyl-2-oxopentanoate + Enzyme N6-(lipoyl)lysine => [Dihydrolipoyllysine-residue (2-methylpropanoyl)transferase] S-(3-methylbutanoyl)dihydrolipoyllysine. 4-Methyl-2-oxopentanoate + Thiamin diphosphate <=> 3-Methyl-1-hydroxybutyl-ThPP + CO2 (R07601, EC 1.2.4.4). Catalysed by 2-oxoisovalerate dehydrogenase E1 component subunit alpha: 110873513, 110875210, 110875220, 110942173, 110942174; 2-oxoisovalerate dehydrogenase E1 component subunit beta: 110908658. Then: 3-Methyl-1-hydroxybutyl-ThPP + Enzyme N6-(lipoyl)lysine <=> [Dihydrolipoyllysine-residue (2-methylpropanoyl)transferase] S-(3-methylbutanoyl)dihydrolipoyllysine + Thiamin diphosphate (R07602, EC 1.2.4.4). Catalysed by 2-oxoisovalerate dehydrogenase E1 component subunit alpha: 110873513, 110875210, 110875220, 110942173, 110942174; 2-oxoisovalerate dehydrogenase E1 component subunit beta: 110908658.
Step 3: [Dihydrolipoyllysine-residue (2-methylpropanoyl)transferase] S-(3-methylbutanoyl)dihydrolipoyllysine => 3-Methylbutanoyl-CoA + Enzyme N6-(dihydrolipoyl)lysine. 3-Methylbutanoyl-CoA + Enzyme N6-(dihydrolipoyl)lysine <=> CoA + [Dihydrolipoyllysine-residue (2-methylpropanoyl)transferase] S-(3-methylbutanoyl)dihydrolipoyllysine (R04097, EC 2.3.1.168). Catalysed by 2-oxoisovalerate dehydrogenase E2 component (dihydrolipoyl transacylase): 110925672, 110930725, 110944810.
Step 4: Enzyme N6-(dihydrolipoyl)lysine => Enzyme N6-(lipoyl)lysine. Enzyme N6-(dihydrolipoyl)lysine + NAD+ <=> Enzyme N6-(lipoyl)lysine + NADH + H+ (R07618, EC 1.8.1.4). Catalysed by dihydrolipoyl dehydrogenase: 110878054, 110885468, 110891536, 110897535, 110917185, 110941156.
Step 5: From the product of step 3: 3-Methylbutanoyl-CoA => 3-Methylcrotonyl-CoA. 3-Methylbutanoyl-CoA + FAD <=> 3-Methylcrotonyl-CoA + FADH2 (R04095, EC 1.3.8.4, 1.3.8.7). Catalysed by acyl-CoA dehydrogenase: 110923282; isovaleryl-CoA dehydrogenase: 110868522, 110868523, 110904320.
Step 6: 3-Methylcrotonyl-CoA => 3-Methylglutaconyl-CoA. ATP + 3-Methylcrotonyl-CoA + HCO3- <=> ADP + Orthophosphate + 3-Methylglutaconyl-CoA (R04138, EC 6.4.1.4). Catalysed by 3-methylcrotonyl-CoA carboxylase alpha subunit: 110864945; 3-methylcrotonyl-CoA carboxylase beta subunit: 110889854.
Step 7: 3-Methylglutaconyl-CoA <=> (S)-3-Hydroxy-3-methylglutaryl-CoA. (S)-3-Hydroxy-3-methylglutaryl-CoA <=> 3-Methylglutaconyl-CoA + H2O (R02085, EC 4.2.1.18). Catalysed by methylglutaconyl-CoA hydratase: 110930757.
Step 8: (S)-3-Hydroxy-3-methylglutaryl-CoA => Acetoacetate. (S)-3-Hydroxy-3-methylglutaryl-CoA <=> Acetyl-CoA + Acetoacetate (R01360, EC 4.1.3.4). Catalysed by hydroxymethylglutaryl-CoA lyase: 110866748, 110899810, 110908332.

Further reactions
* 3-Methyl-2-oxobutanoic acid + Thiamin diphosphate => 2-Methyl-1-hydroxypropyl-ThPP. 3-Methyl-2-oxobutanoic acid + Thiamin diphosphate <=> 2-Methyl-1-hydroxypropyl-ThPP + CO2 (R07599, EC 1.2.4.4). Catalysed by 2-oxoisovalerate dehydrogenase E1 component subunit alpha: 110873513, 110875210, 110875220, 110942173, 110942174; 2-oxoisovalerate dehydrogenase E1 component subunit beta: 110908658.
* 2-Methyl-1-hydroxypropyl-ThPP + Enzyme N6-(lipoyl)lysine <=> [Dihydrolipoyllysine-residue (2-methylpropanoyl)transferase] S-(2-methylpropanoyl)dihydrolipoyllysine + Thiamin diphosphate (R07600, EC 1.2.4.4). Catalysed by 2-oxoisovalerate dehydrogenase E1 component subunit alpha: 110873513, 110875210, 110875220, 110942173, 110942174; 2-oxoisovalerate dehydrogenase E1 component subunit beta: 110908658.
* (S)-3-Methyl-2-oxopentanoic acid + Thiamin diphosphate => 2-Methyl-1-hydroxybutyl-ThPP. (S)-3-Methyl-2-oxopentanoic acid + Thiamin diphosphate <=> 2-Methyl-1-hydroxybutyl-ThPP + CO2 (R07603, EC 1.2.4.4). Catalysed by 2-oxoisovalerate dehydrogenase E1 component subunit alpha: 110873513, 110875210, 110875220, 110942173, 110942174; 2-oxoisovalerate dehydrogenase E1 component subunit beta: 110908658.
* Enzyme N6-(lipoyl)lysine + 2-Methyl-1-hydroxybutyl-ThPP => [Dihydrolipoyllysine-residue (2-methylpropanoyl)transferase] S-(2-methylbutanoyl)dihydrolipoyllysine + Thiamin diphosphate. 2-Methyl-1-hydroxybutyl-ThPP + Enzyme N6-(lipoyl)lysine <=> [Dihydrolipoyllysine-residue (2-methylpropanoyl)transferase] S-(2-methylbutanoyl)dihydrolipoyllysine + Thiamin diphosphate (R07604, EC 1.2.4.4). Catalysed by 2-oxoisovalerate dehydrogenase E1 component subunit alpha: 110873513, 110875210, 110875220, 110942173, 110942174; 2-oxoisovalerate dehydrogenase E1 component subunit beta: 110908658.
* [Dihydrolipoyllysine-residue (2-methylpropanoyl)transferase] S-(2-methylbutanoyl)dihydrolipoyllysine => (S)-2-Methylbutanoyl-CoA + Enzyme N6-(dihydrolipoyl)lysine. (S)-2-Methylbutanoyl-CoA + Enzyme N6-(dihydrolipoyl)lysine <=> CoA + [Dihydrolipoyllysine-residue (2-methylpropanoyl)transferase] S-(2-methylbutanoyl)dihydrolipoyllysine (R03174, EC 2.3.1.168). Catalysed by 2-oxoisovalerate dehydrogenase E2 component (dihydrolipoyl transacylase): 110925672, 110930725, 110944810.
* (S)-2-Methylbutanoyl-CoA => 2-Methylbut-2-enoyl-CoA. (S)-2-Methylbutanoyl-CoA + Acceptor <=> 2-Methylbut-2-enoyl-CoA + Reduced acceptor (R03172, EC 1.3.8.7). Catalysed by acyl-CoA dehydrogenase: 110923282.
* 2-Methylbut-2-enoyl-CoA => (2S,3S)-3-Hydroxy-2-methylbutanoyl-CoA. (2S,3S)-3-Hydroxy-2-methylbutanoyl-CoA <=> 2-Methylbut-2-enoyl-CoA + H2O (R04204, EC 4.2.1.17). Catalysed by enoyl-CoA hydratase: 110891501.
* 2-Methylacetoacetyl-CoA => Propanoyl-CoA + Acetyl-CoA. Propanoyl-CoA + Acetyl-CoA <=> CoA + 2-Methylacetoacetyl-CoA (R00927, EC 2.3.1.16). Catalysed by acetyl-CoA acyltransferase 1: 110871177, 110927371.
* Acetyl-CoA <=> Acetoacetyl-CoA. 2 Acetyl-CoA <=> CoA + Acetoacetyl-CoA (R00238, EC 2.3.1.16, 2.3.1.9). Catalysed by acetyl-CoA C-acetyltransferase: 110889708, 110910737; acetyl-CoA acyltransferase 1: 110871177, 110927371.
* Acetyl-CoA + Acetoacetyl-CoA => (S)-3-Hydroxy-3-methylglutaryl-CoA. (S)-3-Hydroxy-3-methylglutaryl-CoA + CoA <=> Acetyl-CoA + H2O + Acetoacetyl-CoA (R01978, EC 2.3.3.10). Catalysed by hydroxymethylglutaryl-CoA synthase: 110922150.
* [Dihydrolipoyllysine-residue (2-methylpropanoyl)transferase] S-(2-methylpropanoyl)dihydrolipoyllysine => 2-Methylpropanoyl-CoA + Enzyme N6-(dihydrolipoyl)lysine. 2-Methylpropanoyl-CoA + Enzyme N6-(dihydrolipoyl)lysine <=> CoA + [Dihydrolipoyllysine-residue (2-methylpropanoyl)transferase] S-(2-methylpropanoyl)dihydrolipoyllysine (R02662, EC 2.3.1.168). Catalysed by 2-oxoisovalerate dehydrogenase E2 component (dihydrolipoyl transacylase): 110925672, 110930725, 110944810.
* 2-Methylpropanoyl-CoA => 2-Methylprop-2-enoyl-CoA. 2-Methylpropanoyl-CoA + Acceptor <=> 2-Methylprop-2-enoyl-CoA + Reduced acceptor (R02661, EC 1.3.8.7). Catalysed by acyl-CoA dehydrogenase: 110923282.
* 2-Methylprop-2-enoyl-CoA => (S)-3-Hydroxyisobutyryl-CoA. 2-Methylprop-2-enoyl-CoA + H2O <=> (S)-3-Hydroxyisobutyryl-CoA (R04224, EC 4.2.1.17). Catalysed by enoyl-CoA hydratase: 110891501.
* (S)-3-Hydroxyisobutyryl-CoA => (S)-3-Hydroxyisobutyrate. (S)-3-Hydroxyisobutyryl-CoA + H2O <=> CoA + (S)-3-Hydroxyisobutyrate (R05064, EC 3.1.2.4). Catalysed by 3-hydroxyisobutyryl-CoA hydrolase: 110864636, 110864640, 110864641, 110864647, 110871712, 110883069, 110883072, 110883085, 110886143, 110886152, 110886864, 110886867, 110888289, 110892672, 110894005, 110899139, 110900075, 110929138, 110931049, 110937823, 110940314.
* (S)-3-Hydroxyisobutyrate <=> (S)-Methylmalonate semialdehyde. (S)-3-Hydroxyisobutyrate + NAD+ <=> (S)-Methylmalonate semialdehyde + NADH + H+ (R05066, EC 1.1.1.31). Catalysed by 3-hydroxyisobutyrate dehydrogenase: 110884739, 110886931; 3-hydroxyisobutyrate/3-hydroxypropionate dehydrogenase: 110878751.
* (S)-Methylmalonate semialdehyde => Methylmalonate. (S)-Methylmalonate semialdehyde + NAD+ + H2O <=> Methylmalonate + NADH + H+ (R03869, EC 1.2.1.3). Catalysed by aldehyde dehydrogenase (NAD+): 110868356, 110868532, 110879822, 110879823, 110889475, 110904044, 110904045, 110907491, 110916468, 110927106, 110941206; aldehyde dehydrogenase family 7 member A1: 110886479.
* Methylmalonate => (R)-Methylmalonyl-CoA. Methylmalonate + CoA + ATP <=> (R)-Methylmalonyl-CoA + AMP + Diphosphate (R03383, EC 6.2.1.-). Catalysed by malonyl-CoA/methylmalonyl-CoA synthetase: 110918791.
* 3-Methylcrotonyl-CoA <=> 3-Hydroxyisovaleryl-CoA. 3-Hydroxyisovaleryl-CoA <=> 3-Methylcrotonyl-CoA + H2O (R04137, EC 4.2.1.17). Catalysed by enoyl-CoA hydratase: 110891501.
* L-Valine <=> 3-Methyl-2-oxobutanoic acid. L-Valine + 2-Oxoglutarate <=> 3-Methyl-2-oxobutanoic acid + L-Glutamate (R01214, EC 2.6.1.42). Catalysed by branched-chain amino acid aminotransferase: 110867982, 110873035, 110873037, 110897576, 110897603.
* (R)-3-Amino-2-methylpropanoate <=> 2-Methyl-3-oxopropanoate. (R)-3-Amino-2-methylpropanoate + Pyruvate <=> 2-Methyl-3-oxopropanoate + L-Alanine (R02050, EC 2.6.1.40). Catalysed by alanine-glyoxylate transaminase / (R)-3-amino-2-methylpropionate-pyruvate transaminase: 110884572, 110903697, 110910958, 110918713.
* 2-Methyl-3-oxopropanoate => Propanoyl-CoA. 2-Methyl-3-oxopropanoate + CoA + NAD+ <=> Propanoyl-CoA + CO2 + NADH + H+ (R00922, EC 1.2.1.27). Catalysed by malonate-semialdehyde dehydrogenase (acetylating) / methylmalonate-semialdehyde dehydrogenase: 110885328, 110887025.
* L-Isoleucine <=> (S)-3-Methyl-2-oxopentanoic acid. L-Isoleucine + 2-Oxoglutarate <=> (S)-3-Methyl-2-oxopentanoic acid + L-Glutamate (R02199, EC 2.6.1.42). Catalysed by branched-chain amino acid aminotransferase: 110867982, 110873035, 110873037, 110897576, 110897603.

Compounds on the reference map, across all species
Acetyl-CoA; Thiamin diphosphate; Succinyl-CoA; Propanoyl-CoA; L-Leucine; 3-Methyl-2-oxobutanoic acid; Acetoacetate; L-Valine; 4-Methyl-2-oxopentanoate; Acetoacetyl-CoA; 2-Methyl-3-oxopropanoate; (S)-3-Hydroxy-3-methylglutaryl-CoA; L-Isoleucine; 2-Methylpropanoyl-CoA; (S)-3-Methyl-2-oxopentanoic acid; (S)-Methylmalonyl-CoA; (R)-3-Amino-2-methylpropanoate; (R)-Methylmalonyl-CoA; Methylmalonate; 3-Methylbutanoyl-CoA; 3-Methylcrotonyl-CoA; 3-Methylglutaconyl-CoA; L-3-Aminoisobutanoate; 2-Methylacetoacetyl-CoA; 2-Methylbut-2-enoyl-CoA; 2-Methylprop-2-enoyl-CoA; (2S,3S)-3-Hydroxy-2-methylbutanoyl-CoA; Branched chain fatty acid; 3-Hydroxyisovaleryl-CoA; (S)-3-Hydroxyisobutyryl-CoA; (S)-3-Hydroxyisobutyrate; (S)-Methylmalonate semialdehyde; Enzyme N6-(lipoyl)lysine; Enzyme N6-(dihydrolipoyl)lysine; 3-Methyl-1-hydroxybutyl-ThPP; [Dihydrolipoyllysine-residue (2-methylpropanoyl)transferase] S-(3-methylbutanoyl)dihydrolipoyllysine; 2-Methyl-1-hydroxypropyl-ThPP; [Dihydrolipoyllysine-residue (2-methylpropanoyl)transferase] S-(2-methylpropanoyl)dihydrolipoyllysine; 2-Methyl-1-hydroxybutyl-ThPP; [Dihydrolipoyllysine-residue (2-methylpropanoyl)transferase] S-(2-methylbutanoyl)dihydrolipoyllysine; (S)-2-Methylbutanoyl-CoA; 3-Hydroxyisovalerate

Modules complete in this genome
* Leucine degradation, leucine => acetoacetate + acetyl-CoA (M00036)

Related pathways
* Citrate cycle (TCA cycle); Pyrimidine metabolism; Valine, leucine and isoleucine biosynthesis; Propanoate metabolism; Terpenoid backbone biosynthesis
